CDP-diacylglycerol biosynthesis in Advenella mimigardefordensis DPN7

Class: Phospholipid metabolism. Proteins placed by automatic annotation (unreviewed entries).

Sub-pathway: CDP-diacylglycerol from sn-glycerol 3-phosphate
Step 3 of 3: phosphatidate cytidylyltransferase (EC 2.7.7.41). Genes: cdsA (MIM_c19380, W0PG15)
  a 1,2-diacyl-sn-glycero-3-phosphate + CTP + H(+) = a CDP-1,2-diacyl-sn-glycerol + diphosphate [RHEA:16229]
